Organism: Spirodela polyrhiza
Source: MapMan bin assignment (MapMan store resource 545)

Genes assigned to this bin (1):
- spipo1g0035200

MapMan bin: Redox homeostasis > ascorbate-based redox regulation > ascorbate metabolism > L-galactose biosynthesis pathway > phosphomannomutase (PMM)
Identifier: 10.5.8.1.2
Parent bin: Redox homeostasis > ascorbate-based redox regulation > ascorbate metabolism > L-galactose biosynthesis pathway
